Type II secretion/Type IV pili in Phaeobacter gallaeciensis DSM 26640

Genome GCF_000511385.1 (Alphaproteobacteria); 1 of 27 orthologous groups present.

- PilF, Type IV pilus assembly pilotin PilF, contains TPR repeats (COG3063): GAL_RS15855 (WP_024098576.1, 554 aa)
Not found in this genome: EpsS (COG6003), FimT (COG4970), GspC (COG3031), GspD (COG1450), GspE (COG2804), GspF (COG1459), GspL (COG4972), GspM (COG3166), GspN (COG6001), GspO (COG1989), GspO (COG2165), GspS (COG6002), ComE (COG4796), PulJ (COG4795), PilO (COG3167), FimV (COG3170), PilA (COG4969), PilE (COG4968), PilJ (COG6004), PilT (COG2805), PilV (COG4967), PilW (COG4966), PilX (COG4726), PilY1 (COG3419), PilX2 (COG6006), PilY2 (COG6005)
